Alanine, aspartate and glutamate metabolism - Paraburkholderia bonniea
KEGG pathway pbon00250
Organism: Paraburkholderia bonniea (Prokaryotes > Bacteria > Betaproteobacteria > Paraburkholderia)
Projected from a reference pathway through KEGG orthologs, so not all of it need apply to this organism.
Class: Metabolism > Amino acid metabolism

GABA (gamma-Aminobutyrate) shunt (module M00027, partly present)
1. L-Glutamate => 4-Aminobutanoate. Reaction R00261. No gene is listed for this step.
2. 4-Aminobutanoate <=> Succinate semialdehyde. 4-Aminobutanoate + 2-Oxoglutarate <=> Succinate semialdehyde + L-Glutamate (R01648, EC 2.6.1.19). Catalysed by 4-aminobutyrate aminotransferase: QS306_14810.
3. Succinate semialdehyde => Succinate. Succinate semialdehyde + NAD+ + H2O <=> Succinate + NADH + H+ (R00713, EC 1.2.1.16). Catalysed by succinate-semialdehyde dehydrogenase / glutarate-semialdehyde dehydrogenase: QS306_04170, QS306_14180, QS306_14805. Alternatively: Succinate semialdehyde + NADP+ + H2O <=> Succinate + NADPH + H+ (R00714, EC 1.2.1.16, 1.2.1.79). Catalysed by succinate-semialdehyde dehydrogenase / glutarate-semialdehyde dehydrogenase: QS306_04170, QS306_14180, QS306_14805.

Further reactions
- L-Glutamate <=> Ammonia + 2-Oxoglutarate. L-Glutamate + NAD+ + H2O <=> 2-Oxoglutarate + Ammonia + NADH + H+ (R00243, EC 1.4.1.3). Catalysed by glutamate dehydrogenase (NAD(P)+): QS306_12190.
- L-Glutamate <=> Ammonia + 2-Oxoglutarate. L-Glutamate + NADP+ + H2O <=> 2-Oxoglutarate + Ammonia + NADPH + H+ (R00248, EC 1.4.1.13, 1.4.1.3). Catalysed by glutamate dehydrogenase (NAD(P)+): QS306_12190; glutamate synthase (NADPH) large chain: QS306_02650; glutamate synthase (NADPH) small chain: QS306_02655.
- L-Glutamine + 2-Oxoglutarate => L-Glutamate. 2 L-Glutamate + NADP+ <=> L-Glutamine + 2-Oxoglutarate + NADPH + H+ (R00114, EC 1.4.1.13). Catalysed by glutamate synthase (NADPH) large chain: QS306_02650; glutamate synthase (NADPH) small chain: QS306_02655.
- L-Glutamate => L-Glutamine. ATP + L-Glutamate + Ammonia <=> ADP + Orthophosphate + L-Glutamine (R00253, EC 6.3.1.2). Catalysed by glutamine synthetase: glnA (QS306_05695), QS306_15030.
- L-Glutamine => Ammonia + L-Glutamate. L-Glutamine + H2O <=> L-Glutamate + Ammonia (R00256, EC 6.3.5.5). Catalysed by carbamoyl-phosphate synthase large subunit: carB (QS306_09995), QS306_16705; carbamoyl-phosphate synthase small subunit: carA (QS306_10000).
- L-Glutamine => Carbamoyl phosphate. 2 ATP + L-Glutamine + HCO3- + H2O <=> 2 ADP + Orthophosphate + L-Glutamate + Carbamoyl phosphate (R00575, EC 6.3.5.5). Catalysed by carbamoyl-phosphate synthase large subunit: carB, QS306_16705; carbamoyl-phosphate synthase small subunit: carA.
- L-Glutamine => D-Glucosamine 6-phosphate. L-Glutamine + D-Fructose 6-phosphate <=> L-Glutamate + D-Glucosamine 6-phosphate (R00768, EC 2.6.1.16). Catalysed by glutamine---fructose-6-phosphate transaminase (isomerizing): glmS (QS306_02135), QS306_12845.
- L-Glutamine => 5-Phosphoribosylamine. 5-Phosphoribosylamine + Diphosphate + L-Glutamate <=> L-Glutamine + 5-Phospho-alpha-D-ribose 1-diphosphate + H2O (R01072, EC 2.4.2.14). Catalysed by amidophosphoribosyltransferase: purF (QS306_16770).
- (S)-1-Pyrroline-5-carboxylate <=> L-Glutamate. (S)-1-Pyrroline-5-carboxylate + NAD+ + 2 H2O <=> L-Glutamate + NADH + H+ (R00707, EC 1.2.1.88). Catalysed by RHH-type transcriptional regulator, proline utilization regulon repressor / proline dehydrogenase / delta 1-pyrroline-5-carboxylate dehydrogenase: putA (QS306_01375).
- (S)-1-Pyrroline-5-carboxylate <=> L-Glutamate. (S)-1-Pyrroline-5-carboxylate + NADP+ + 2 H2O <=> L-Glutamate + NADPH + H+ (R00708, EC 1.2.1.88). Catalysed by RHH-type transcriptional regulator, proline utilization regulon repressor / proline dehydrogenase / delta 1-pyrroline-5-carboxylate dehydrogenase: putA.
- L-Alanine <=> Pyruvate. L-Alanine + 2-Oxoglutarate <=> Pyruvate + L-Glutamate (R00258, EC 2.6.1.2). Catalysed by alanine-synthesizing transaminase: QS306_07325.
- L-Aspartate => Oxaloacetate. L-Aspartate + H2O + Oxygen <=> Oxaloacetate + Ammonia + Hydrogen peroxide (R00357, EC 1.4.3.16). Catalysed by L-aspartate oxidase: nadB (QS306_10880).
- L-Aspartate => L-Alanine. L-Aspartate <=> L-Alanine + CO2 (R00397, EC 4.1.1.12). Catalysed by aspartate 4-decarboxylase: QS306_04210.
- L-Asparagine => L-Aspartate. L-Asparagine + H2O <=> L-Aspartate + Ammonia (R00485, EC 3.5.1.1). Catalysed by L-asparaginase: QS306_07200.
- L-Aspartate => N6-(1,2-Dicarboxyethyl)-AMP. GTP + IMP + L-Aspartate <=> GDP + Orthophosphate + N6-(1,2-Dicarboxyethyl)-AMP (R01135, EC 6.3.4.4). Catalysed by adenylosuccinate synthase: QS306_06130.
- N6-(1,2-Dicarboxyethyl)-AMP => Fumarate. N6-(1,2-Dicarboxyethyl)-AMP <=> Fumarate + AMP (R01083, EC 4.3.2.2). Catalysed by adenylosuccinate lyase: purB (QS306_12200).
- L-Aspartate => N-Carbamoyl-L-aspartate. Carbamoyl phosphate + L-Aspartate <=> Orthophosphate + N-Carbamoyl-L-aspartate (R01397, EC 2.1.3.2). Catalysed by aspartate carbamoyltransferase catalytic subunit: QS306_10820.
- L-Aspartate => N-(L-Arginino)succinate. ATP + L-Citrulline + L-Aspartate <=> AMP + Diphosphate + N-(L-Arginino)succinate (R01954, EC 6.3.4.5). Catalysed by argininosuccinate synthase: QS306_11270.
- N-(L-Arginino)succinate => Fumarate. N-(L-Arginino)succinate <=> Fumarate + L-Arginine (R01086, EC 4.3.2.1). Catalysed by argininosuccinate lyase: argH (QS306_05165).
